Organism: Chenopodium quinoa
Source: MapMan bin assignment (MapMan store resource 546)

Phosphatidate biosynthesis (34):
aur62000108-ra aur62000417-ra aur62000562-ra aur62004368-ra aur62006915-ra aur62007353-ra aur62008503-ra aur62011359-ra aur62011763-ra aur62012940-ra aur62015459-ra aur62016259-ra aur62016702-ra aur62018641-ra aur62019285-ra aur62021588-ra aur62022577-ra aur62024399-ra aur62024508-ra aur62024609-ra aur62024939-ra aur62025993-ra aur62026095-ra aur62027140-ra aur62029144-ra
aur62030540-ra aur62030605-ra aur62032760-ra aur62033858-ra aur62037249-ra aur62039981-ra aur62040290-ra aur62040714-ra aur62041667-ra

Degradation (116):
aur62000143-ra, aur62000192-ra, aur62000725-ra, aur62001101-ra, aur62001385-ra, aur62001657-ra, aur62001923-ra, aur62001948-ra, aur62001949-ra, aur62002388-ra, aur62002858-ra, aur62003501-ra, aur62003542-ra, aur62003858-ra, aur62003859-ra, aur62003887-ra, aur62004279-ra, aur62004472-ra, aur62005239-ra, aur62006542-ra, aur62007143-ra, aur62008665-ra, aur62008926-ra, aur62008998-ra, aur62009797-ra,
aur62009812-ra, aur62010317-ra, aur62010577-ra, aur62011137-ra, aur62011496-ra, aur62011529-ra, aur62011834-ra, aur62011938-ra, aur62012387-ra, aur62012675-ra, aur62013350-ra, aur62013749-ra, aur62013829-ra, aur62014763-ra, aur62014903-ra, aur62014906-ra, aur62015119-ra, aur62015262-ra, aur62016312-ra, aur62016351-ra, aur62016942-ra, aur62017313-ra, aur62017811-ra, aur62017855-ra, aur62018063-ra,
aur62018869-ra, aur62019324-ra, aur62020120-ra, aur62021334-ra, aur62021790-ra, aur62021981-ra, aur62022357-ra, aur62022441-ra, aur62022442-ra, aur62022444-ra, aur62023303-ra, aur62023323-ra, aur62023324-ra, aur62023325-ra, aur62023402-ra, aur62023478-ra, aur62023564-ra, aur62023800-ra, aur62024062-ra, aur62024066-ra, aur62024508-ra, aur62024676-ra, aur62025600-ra, aur62026095-ra, aur62026153-ra,
aur62026219-ra, aur62027463-ra, aur62029591-ra, aur62029592-ra, aur62029594-ra, aur62029598-ra, aur62030382-ra, aur62030540-ra, aur62031111-ra, aur62031113-ra, aur62031160-ra, aur62031163-ra, aur62031164-ra, aur62031170-ra, aur62031240-ra, aur62031515-ra, aur62032254-ra, aur62033104-ra, aur62033249-ra, aur62034351-ra, aur62034844-ra, aur62035207-ra, aur62035974-ra, aur62036574-ra, aur62036577-ra,
aur62036578-ra, aur62036730-ra, aur62036906-ra, aur62037249-ra, aur62038007-ra, aur62038009-ra, aur62038124-ra, aur62038645-ra, aur62039069-ra, aur62039245-ra, aur62039310-ra, aur62039312-ra, aur62041627-ra, aur62041738-ra, aur62041739-ra, aur62044700-ra

Diacylglycerol biosynthesis (11):
aur62002799-ra aur62002802-ra aur62004087-ra aur62004088-ra aur62007488-ra aur62007599-ra aur62007600-ra aur62014106-ra aur62014108-ra aur62040036-ra aur62042543-ra

Triacylglycerol biosynthesis (11):
aur62029520-ra, aur62002540-ra, aur62009869-ra, aur62003329-ra, aur62025175-ra, aur62029034-ra, aur62028999-ra, aur62001501-ra, aur62023652-ra, aur62033935-ra, aur62034092-ra

Phosphatidylethanolamine biosynthesis (34):
aur62000096-ra, aur62000232-ra, aur62000488-ra, aur62002041-ra, aur62003395-ra, aur62003756-ra, aur62004275-ra, aur62004601-ra, aur62004784-ra, aur62006578-ra, aur62006833-ra, aur62007103-ra, aur62008767-ra, aur62009107-ra, aur62011113-ra, aur62013549-ra, aur62014363-ra, aur62019105-ra, aur62019269-ra, aur62019966-ra, aur62020560-ra, aur62020564-ra, aur62021339-ra, aur62023543-ra, aur62025471-ra,
aur62026732-ra, aur62027867-ra, aur62027868-ra, aur62030245-ra, aur62033254-ra, aur62033491-ra, aur62033852-ra, aur62039326-ra, aur62041676-ra

Phosphatidylcholine biosynthesis (35):
aur62032607-ra, aur62001068-ra, aur62023921-ra, aur62007335-ra, aur62022060-ra, aur62044208-ra, aur62016028-ra, aur62019105-ra, aur62042376-ra, aur62016337-ra, aur62007113-ra, aur62011519-ra, aur62014363-ra, aur62009164-ra, aur62007862-ra, aur62026631-ra, aur62019984-ra, aur62000488-ra, aur62031720-ra, aur62027446-ra, aur62044157-ra, aur62018666-ra, aur62023920-ra, aur62031255-ra, aur62017850-ra,
aur62021233-ra, aur62019983-ra, aur62038320-ra, aur62043931-ra, aur62006833-ra, aur62018665-ra, aur62003051-ra, aur62038322-ra, aur62034888-ra, aur62003536-ra

Phosphatidylserine biosynthesis (2):
aur62037259-ra, aur62002771-ra

Phosphatidylglycerol biosynthesis (13):
aur62001110-ra, aur62007127-ra, aur62008934-ra, aur62011584-ra, aur62016397-ra, aur62018893-ra, aur62021365-ra, aur62025548-ra, aur62027489-ra, aur62033277-ra, aur62033992-ra, aur62034758-ra, aur62041623-ra

Cardiolipin biosynthesis (4):
aur62012678-ra, aur62014419-ra, aur62019155-ra, aur62021978-ra

MapMan bin: Lipid metabolism > glycerolipid metabolism
Identifier: 5.2
Parent bin: Lipid metabolism
Child terms with annotated genes: Lipid metabolism > glycerolipid metabolism > phosphatidate biosynthesis (34); Lipid metabolism > glycerolipid metabolism > glycerolipid degradation (116); Lipid metabolism > glycerolipid metabolism > diacylglycerol biosynthesis (11); Lipid metabolism > glycerolipid metabolism > triacylglycerol biosynthesis (11); Lipid metabolism > glycerolipid metabolism > phosphatidylethanolamine biosynthesis (34); Lipid metabolism > glycerolipid metabolism > phosphatidylcholine biosynthesis (35); Lipid metabolism > glycerolipid metabolism > phosphatidylserine biosynthesis (2); Lipid metabolism > glycerolipid metabolism > phosphatidylglycerol biosynthesis (13); Lipid metabolism > glycerolipid metabolism > cardiolipin biosynthesis (4)
